One subsystem of EMBL GEMs Clostridium hungatei DSM 14427, a genome-scale metabolic model of Clostridium hungatei DSM 14427: 3 reactions and 2 genes.
The model file names no subsystems; reactions are grouped by the subsystem or pathway that their identifiers have in BiGG, VMH, KEGG or MetaCyc, so a group may be only a fragment of its pathway.

- FMN + H+ + NADPH → NADP+ + Flavin mononucleotide reduced in the cytosol. FMN reductase  NADPH dependent, encoded by WP_080063966.1.
- H+ + NADH + Menaquinone 7 → NAD+ + Menaquinol 7 in the cytosol. NADH dehydrogenase  Menaquinone 7  no proton, encoded by WP_080064163.1.
- 2 H+ [cytosol] + Nitrate [cytosol] + Menaquinol 7 [cytosol] → H2O [cytosol] + Nitrite [cytosol] + 2 H+ [extracellular space] + Menaquinone 7 [cytosol]. Nitrate reductase, no gene assigned.

Genes: WP_080063966.1, WP_080064163.1

Subsystem: Membrane bioenergetics